DNA replication in Erwinia typographi

Class: Genetic information processing. Proteins placed by automatic annotation (unreviewed entries).

Member: ribonucleoside-diphosphate reductase (EC 1.17.4.1). Genes: NG99_19800 (A0A0A3YQZ7), NG99_19795 (A0A0A3YV56), NG99_15510 (A0A0A3YY36)
  a 2'-deoxyribonucleoside 5'-diphosphate + [thioredoxin]-disulfide + H2O = a ribonucleoside 5'-diphosphate + [thioredoxin]-dithiol [RHEA:23252]
Other members. Genes: NG99_15515 (A0A0A4A1E9)
